Protoheme biosynthesis in Acidithiobacillus caldus SM-1

Class: Porphyrin-containing compound metabolism. Proteins placed by automatic annotation (unreviewed entries).

Sub-pathway: protoheme from protoporphyrin-IX
Step 1 of 1: protoporphyrin ferrochelatase (EC 4.98.1.1); coproporphyrin ferrochelatase (EC 4.99.1.9). Genes: hemH (Atc_2855, F9ZU01)
  heme b + 2 H(+) = protoporphyrin IX + Fe(2+) [RHEA:22584]
  Fe-coproporphyrin III + 2 H(+) = coproporphyrin III + Fe(2+) [RHEA:49572]
